Pathway: Mismatch repair - Spirosoma rhododendri
KEGG pathway srho03430
Organism: Spirosoma rhododendri (Prokaryotes > Bacteria > Bacteroidota > Spirosoma)
The steps and any description are KEGG's general ones. This genome's genes are matched to them by orthology.
Class: Genetic Information Processing > Replication and repair

[Genes]
mutS (HH216_13460): DNA mismatch repair protein MutS [K03555]
HH216_10945: endonuclease MutS2 [K07456]
mutL (HH216_04515): DNA mismatch repair endonuclease MutL [K03572]
HH216_07200: UvrD-helicase domain-containing protein [K03657; EC 5.6.2.4]
HH216_11490: exodeoxyribonuclease VII large subunit [K03601; EC 3.1.11.6]
xseB (HH216_11485): exodeoxyribonuclease VII small subunit [K03602; EC 3.1.11.6]
recJ (HH216_23685): single-stranded-DNA-specific exonuclease RecJ [K07462; EC 3.1.-.-]
HH216_10025: single-stranded DNA-binding protein [K03111]
dnaN (HH216_06760): DNA polymerase III subunit beta [K02338; EC 2.7.7.7]
HH216_18965: DNA polymerase III subunit gamma/tau [K02343; EC 2.7.7.7]
holA (HH216_16250): DNA polymerase III subunit delta [K02340; EC 2.7.7.7]
HH216_08275: DNA polymerase III subunit delta [K02341; EC 2.7.7.7]
HH216_05285: 3'-5' exonuclease [K02342; EC 2.7.7.7]
HH216_07430: 3'-5' exonuclease [K02342; EC 2.7.7.7]
HH216_13580: 3'-5' exonuclease [K02342; EC 2.7.7.7]
ligA (HH216_23105): NAD-dependent DNA ligase LigA [K01972; EC 6.5.1.2]
